Clusters of the STRING functional association network
Organism: Zea mays
Each line gives the genes, then the name.

A0A1D6E8H0, A0A1D6EFX5, A0A1D6EFX6, LOC100281226, A0A1D6G109, LOC103626116, A0A1D6GYX6, A0A1D6I083, A0A1D6IBV2, A0A1D6JR57, A0A1D6K825, A0A1D6M542, LOC100285301, B4F9V1_MAIZE, C0P472_MAIZE, C0PJD4_MAIZE -> Mixed, incl. Oxidoreductase activity, acting on single donors with incorporation of molecular oxygen, incorporation of one atom of oxygen (internal monooxygenases or internal mixed function oxidases), and Ferredoxin [2Fe-2S], plant
A0A1D6E8H0, A0A1D6G109, A0A1D6GYX6, A0A1D6JR57, A0A1D6K825, A0A1D6M542, LOC100285301, B4F9V1_MAIZE, C0P472_MAIZE, C0PJD4_MAIZE -> Chlorophyllide a oxygenase [overall] activity, and Ferredoxin [2Fe-2S], plant
A0A1D6GYX6, A0A1D6JR57, LOC100285301, C0P472_MAIZE, C0PJD4_MAIZE -> Chlorophyllide a oxygenase [overall] activity, and Nitrite reductase activity
A0A1D6GJN4, Pco070188b, A0A1D6I2K9, A0A1D6JAW2, A0A1D6M373, LOC100217216, A0A1D6Q5U5, B4FKY9_MAIZE, C0HIT9_MAIZE, K7VBK8_MAIZE -> Mixed, incl. Glycosyl hydrolases family 2, and Amidase
A0A1D6GJN4, Pco070188b, A0A1D6M373, LOC100217216, C0HIT9_MAIZE -> Glycosyl hydrolases family 2, and Amidase
A0A1D6F4K7, A0A1D6FBU2, A0A1D6JNK0, A0A1D6JZQ9, K7TY10_MAIZE, K7W0B3_MAIZE -> Mixed, incl. Xanthoxin dehydrogenase ABA2-like, and Phosphoenolpyruvate carboxykinase (ATP) activity
A0A1D6E1F1, A0A1D6E4R0, A0A1D6F1Q0, A0A1D6F1R5, A0A1D6GMF7, A0A1D6H481, A0A1D6H4U4, A0A1D6H4U6, A0A1D6H9C6, A0A1D6HSJ1, A0A1D6HV20, A0A1D6HXB7, AY110374, LOC103633384, A0A1D6J6A6, A0A1D6K1V4, A0A1D6KB89, A0A1D6KZC4, A0A1D6L6M0, A0A1D6LF44, Cl2746_1, A0A1D6NGC6, A0A1D6P3G0, A0A1D6PUK0, A0A1D6Q4J3, A0A1D6QA38, A0A1D6QRQ1, Glx1, B4F871_MAIZE, B4FJM6_MAIZE, B6SGV9_MAIZE, K7VBZ2_MAIZE, K7VV24_MAIZE -> D-arabinono-1,4-lactone oxidase activity, and Methylglyoxal catabolic process to lactate
A0A1D6E4R0, A0A1D6F1Q0, A0A1D6F1R5, A0A1D6GMF7, A0A1D6H481, A0A1D6H4U4, A0A1D6H4U6, A0A1D6H9C6, A0A1D6HSJ1, A0A1D6HV20, A0A1D6HXB7, AY110374, A0A1D6KB89, A0A1D6KZC4, A0A1D6L6M0, A0A1D6LF44, Cl2746_1, A0A1D6NGC6, A0A1D6P3G0, A0A1D6PUK0, A0A1D6QA38, A0A1D6QRQ1, Glx1, B4F871_MAIZE, B4FJM6_MAIZE, B6SGV9_MAIZE, K7VV24_MAIZE -> Methylglyoxal catabolic process to lactate, and D-arabinono-1,4-lactone oxidase activity
A0A1D6E4R0, A0A1D6F1Q0, A0A1D6F1R5, A0A1D6H481, A0A1D6H4U4, A0A1D6H4U6, A0A1D6H9C6, A0A1D6HV20, A0A1D6HXB7, AY110374, A0A1D6KB89, A0A1D6L6M0, A0A1D6LF44, Cl2746_1, A0A1D6NGC6, A0A1D6PUK0, A0A1D6QA38, A0A1D6QRQ1, Glx1, B4F871_MAIZE, B4FJM6_MAIZE, B6SGV9_MAIZE -> Mixed, incl. Lactoylglutathione lyase activity, and D-arabinono-1,4-lactone oxidase activity
A0A1D6F1Q0, A0A1D6F1R5, A0A1D6H4U4, A0A1D6H4U6, A0A1D6HV20, AY110374, A0A1D6KB89, A0A1D6LF44, Cl2746_1, A0A1D6NGC6, A0A1D6PUK0, A0A1D6QA38, A0A1D6QRQ1, Glx1, B4F871_MAIZE, B4FJM6_MAIZE, B6SGV9_MAIZE -> Lactoylglutathione lyase activity, and Metallo-beta-lactamase
A0A1D6F1Q0, A0A1D6F1R5, A0A1D6HV20, AY110374, A0A1D6KB89, Cl2746_1, A0A1D6PUK0, Glx1, B4F871_MAIZE, B4FJM6_MAIZE, B6SGV9_MAIZE -> Lactoylglutathione lyase activity, and Hydroxyacylglutathione hydrolase activity
A0A1D6F1R5, AY110374, Glx1, B4F871_MAIZE, B6SGV9_MAIZE -> Lactoylglutathione lyase activity
A0A1D6HV20, A0A1D6KB89, Cl2746_1, A0A1D6PUK0, B4FJM6_MAIZE -> Methylglyoxal catabolic process to D-lactate via S-lactoyl-glutathione, and Glucose/Sorbosone dehydrogenase
A0A1D6EPM0, LOC103647408, LOC103649136, Pdc1, A0A1D6HEQ6, A0A1D6HP90, A0A1D6HW14, A0A1D6I3Z8, A0A1D6I3Z9, LOC103634444, A0A1D6JB94, A0A1D6JR64, A0A1D6JVM0, A0A1D6KC47, A0A1D6KC48, Pco065682a, A0A1D6LL83, A0A1D6N1Q6, A0A1D6N1Q7, Pco147797a, B4FID4_MAIZE, Cl33662_1, B4G1G0_MAIZE, B6SUD1_MAIZE, B6T2Y5_MAIZE, Cl63689_1, B6THJ5_MAIZE, TIDP2673, CAD, ADH1, ADH2, PDC1, FDH, PDC2, PDC3, adh1, pdc2 -> Mixed, incl. Ethanol oxidation, and Pyruvate decarboxylase activity
Pdc1, A0A1D6HEQ6, A0A1D6HW14, A0A1D6I3Z8, A0A1D6I3Z9, LOC103634444, A0A1D6JB94, A0A1D6JR64, A0A1D6KC47, Pco147797a, B4FID4_MAIZE, Cl33662_1, B6T2Y5_MAIZE, TIDP2673, CAD, ADH1, ADH2, PDC1, FDH, PDC2, PDC3, adh1, pdc2 -> Pyruvate decarboxylase activity, and S-(hydroxymethyl)glutathione dehydrogenase activity
Pdc1, LOC103634444, A0A1D6KC47, Pco147797a, B4FID4_MAIZE, Cl33662_1, B6T2Y5_MAIZE, TIDP2673, ADH2, FDH, adh1, pdc2 -> Formaldehyde metabolic process, and Pyruvate decarboxylase/indolepyruvate decarboxylase-like, pyrimidine-binding domain
LOC103634444, A0A1D6KC47, B4FID4_MAIZE, Cl33662_1, TIDP2673, ADH2, pdc2 -> S-(hydroxymethyl)glutathione dehydrogenase activity, and Pyruvate decarboxylase/indolepyruvate decarboxylase-like, pyrimidine-binding domain
A0A1D6HEQ6, A0A1D6JB94, A0A1D6JR64, CAD, ADH1, PDC1, PDC2 -> Mixed, incl. Aldehyde dehydrogenase NAD(P)-dependent, and Pyruvate decarboxylase activity
A0A1D6E6W1, A0A1D6GSL8, A0A1D6H157, A0A1D6K500, Cl1797_4, LOC100194057, A0A1D6LZA7, A0A1D6M5V2, A0A1D6NT86, A0A1D6QJ28, A0A1D6QLP3, B4F9R4_MAIZE, B4FJZ7_MAIZE, B4FNM4_MAIZE, Magi89825, B6SIY6_MAIZE, B6SKT2_MAIZE, Magi104697, B6T7T6_MAIZE, B6TLK1_MAIZE, TIDP3356, C0HFM4_MAIZE, C0P455_MAIZE, C4J1Q6_MAIZE, RPL30, RPL39, RPP1A -> Zinc-binding ribosomal protein, and Cytosolic large ribosomal subunit
LOC103647408, LOC103649136, A0A1D6HP90, A0A1D6JVM0, A0A1D6KC48, Pco065682a, A0A1D6N1Q6, A0A1D6N1Q7, B4G1G0_MAIZE, B6SUD1_MAIZE, Cl63689_1, B6THJ5_MAIZE -> Ethanol oxidation, and Esterase-like
A0A1D6HP90, A0A1D6JVM0, A0A1D6KC48, A0A1D6N1Q6, A0A1D6N1Q7, B6THJ5_MAIZE -> Esterase-like, and Alcohol dehydrogenase class III
A0A1D6H157, A0A1D6K500, Cl1797_4, LOC100194057, A0A1D6LZA7, A0A1D6M5V2, A0A1D6NT86, A0A1D6QLP3, B4F9R4_MAIZE, B4FNM4_MAIZE, Magi89825, B6SIY6_MAIZE, B6SKT2_MAIZE, Magi104697, B6T7T6_MAIZE, B6TLK1_MAIZE, TIDP3356, C0HFM4_MAIZE, C4J1Q6_MAIZE, RPL30, RPL39, RPP1A -> Mixed, incl. Zinc-binding ribosomal protein, and Ribosomal protein L18e/L15P
Pco118120, Pco077065, LOC101027113, A0A1D6EH87, A0A1D6F6Q5, Cl2757_5c, A0A1D6GYS6, A0A1D6HTR3, A0A1D6IA25, A0A1D6J2N7, A0A1D6J8B5, Acs7, A0A1D6JSI0, A0A1D6LP07, LOC107521951, A0A1D6P0X0, B4FIE9_MAIZE, B4FR86_MAIZE, B4FUA7_MAIZE, B4G076_MAIZE, B6T8W3_MAIZE, B6TH27_MAIZE, Cl4656_1, AY110562, B8A123_MAIZE, C0HEY9_MAIZE, Pco075678, C0PE40_MAIZE, Pao1, K7TNR6_MAIZE, Pco081586c, K7W734_MAIZE, SAMDC, MPAO1, MOSA_MAIZE, ACS47, DMT105, MET2A -> Polyamine metabolic process, and DNA methylase, C-5 cytosine-specific, active site
Pco118120, Pco077065, LOC101027113, A0A1D6EH87, A0A1D6F6Q5, A0A1D6GYS6, A0A1D6IA25, A0A1D6J2N7, A0A1D6J8B5, A0A1D6JSI0, A0A1D6LP07, A0A1D6P0X0, B4FUA7_MAIZE, B4G076_MAIZE, Cl4656_1, AY110562, Pco075678, C0PE40_MAIZE, Pao1, K7TNR6_MAIZE, Pco081586c, K7W734_MAIZE, MOSA_MAIZE -> Polyamine metabolic process, and 3-chloroallyl aldehyde dehydrogenase activity
Pco077065, LOC101027113, A0A1D6F6Q5, A0A1D6GYS6, A0A1D6IA25, A0A1D6J2N7, A0A1D6J8B5, A0A1D6P0X0, B4G076_MAIZE, Cl4656_1, AY110562, Pco075678, K7TNR6_MAIZE, Pco081586c, K7W734_MAIZE, MOSA_MAIZE -> Polyamine biosynthetic process, and Flavin amine oxidase
Pco077065, LOC101027113, A0A1D6F6Q5, A0A1D6GYS6, A0A1D6IA25, A0A1D6J8B5, B4G076_MAIZE, Cl4656_1, Pco075678, K7TNR6_MAIZE, Pco081586c -> Putrescine metabolic process, and Polyamine biosynthesis domain, conserved site
Pco077065, LOC101027113, A0A1D6GYS6, A0A1D6IA25, B4G076_MAIZE, Pco075678 -> Ornithine decarboxylase, and Polyamine biosynthesis domain, conserved site
A0A1D6EH87, A0A1D6JSI0, A0A1D6LP07, B4FUA7_MAIZE, C0PE40_MAIZE, Pao1 -> Spermine catabolic process, and 3-chloroallyl aldehyde dehydrogenase activity
A0A1D6K500, Cl1797_4, A0A1D6LZA7, A0A1D6M5V2, A0A1D6QLP3, B4F9R4_MAIZE, B4FNM4_MAIZE, Magi89825, B6SIY6_MAIZE, B6SKT2_MAIZE, Magi104697, B6T7T6_MAIZE, B6TLK1_MAIZE, TIDP3356, C0HFM4_MAIZE, RPL39, RPP1A -> Mixed, incl. Zinc-binding ribosomal protein, and Ribosomal protein L18e/L15P
Cl2757_5c, A0A1D6HTR3, LOC107521951, B4FIE9_MAIZE, B6TH27_MAIZE, B8A123_MAIZE, C0HEY9_MAIZE, SAMDC, ACS47, DMT105, MET2A -> Mixed, incl. S-adenosylmethionine decarboxylase, conserved site, and DNA methylase, C-5 cytosine-specific, active site
A0A1D6HTR3, LOC107521951, B8A123_MAIZE, DMT105, MET2A -> DNA methylase, C-5 cytosine-specific, active site, and 1-aminocyclopropane-1-carboxylate synthase activity
A0A1D6K500, A0A1D6LZA7, A0A1D6QLP3, B4F9R4_MAIZE, B4FNM4_MAIZE, Magi89825, Magi104697, B6TLK1_MAIZE, TIDP3356, C0HFM4_MAIZE, RPL39, RPP1A -> Mixed, incl. Ribosomal protein L18e/L15P, and Ribosomal protein L37e
LOC103647664, A0A1D6F8V7, LOC103627697, A0A1D6HVR1, A0A1D6IAA8, A0A1D6JEA5, A0A1D6KDB2, A0A1D6KPH4, Cl909_1, A0A1D6KZF1, LOC103629795, A0A1D6MEK7, LOC100217027, LOC103637796, A0A1D6Q9Y4, C0HFG9_MAIZE, IDP193, K7VGU4_MAIZE -> Argonaute, linker 1 domain, and Dynamin central region
A0A1D6F8V7, LOC103627697, A0A1D6HVR1, A0A1D6JEA5, A0A1D6KDB2, A0A1D6KPH4, LOC103629795, A0A1D6MEK7, LOC100217027, LOC103637796, A0A1D6Q9Y4, C0HFG9_MAIZE, IDP193 -> Dynamin central region, and Creatinase/Aminopeptidase P/Spt16, N-terminal
A0A1D6F8V7, A0A1D6HVR1, A0A1D6JEA5, A0A1D6KPH4, A0A1D6Q9Y4, IDP193 -> Aminopeptidase P, and Dynamin central region
LOC103627697, A0A1D6KDB2, LOC103629795, LOC103637796, C0HFG9_MAIZE -> Dynamin GTPase effector domain, and Aminopeptidase P, N-terminal
A0A1D6LZA7, A0A1D6QLP3, B4F9R4_MAIZE, Magi89825, TIDP3356, C0HFM4_MAIZE -> Mixed, incl. Ribosomal protein L18e/L15P, and Ribosomal protein L2, archaeal-type
A0A1D6EAS2, A0A1D6EAS3, A0A1D6ECT6, A0A1D6EH53, A0A1D6EKN6, A0A1D6EUR3, A0A1D6FJL1, A0A1D6FRQ8, A0A1D6GBA7, Pco137163(463), A0A1D6HB26, A0A1D6HBG8, Pco129370, GRMZM2G433025, A0A1D6IAR7, A0A1D6J6Z3, Cl3393_1, Isr1, A0A1D6JG49, PYRD-2, Pco072542, A0A1D6KHL6, LOC100193647, A0A1D6LTG4, LOC103630209, A0A1D6M1S2, LOC103651899, A0A1D6MTX9, A0A1D6MTY0, A0A1D6MTY1, LOC100285591, LOC100283048, A0A1D6PG38, A0A1D6QAZ7, LOC103654587, A0A1D6QM46, A0A1D6QS76, B4F8F0_MAIZE, B4FBV7_MAIZE, B4FGH5_MAIZE, Cl39673_1b, B4FPF6_MAIZE, NIT2, Pco074808b, Pco062001, Pco081127(535), Pco103710, Pco061803, PYRD, B6TXJ0_MAIZE, C0P590_MAIZE, C0PHD2_MAIZE, Pco103153, K7TJR8_MAIZE, K7U146_MAIZE, K7U5U7_MAIZE, K7WEQ0_MAIZE, PYRR -> Riboflavin metabolism, and Pyridine nucleotide metabolic process
A0A1D6ECT6, A0A1D6FJL1, A0A1D6FRQ8, A0A1D6GBA7, A0A1D6HB26, A0A1D6HBG8, GRMZM2G433025, Isr1, A0A1D6JG49, PYRD-2, Pco072542, A0A1D6KHL6, A0A1D6LTG4, LOC103630209, A0A1D6M1S2, LOC103651899, A0A1D6PG38, A0A1D6QM46, B4F8F0_MAIZE, B4FBV7_MAIZE, Cl39673_1b, B4FPF6_MAIZE, Pco074808b, Pco081127(535), Pco103710, Pco061803, PYRD, B6TXJ0_MAIZE, K7TJR8_MAIZE, K7U146_MAIZE, K7WEQ0_MAIZE, PYRR -> Riboflavin metabolism, and GTP cyclohydrolase II
A0A1D6ECT6, A0A1D6FRQ8, A0A1D6GBA7, A0A1D6HB26, A0A1D6HBG8, GRMZM2G433025, Isr1, A0A1D6JG49, PYRD-2, Pco072542, A0A1D6KHL6, A0A1D6LTG4, LOC103630209, A0A1D6M1S2, LOC103651899, A0A1D6QM46, B4F8F0_MAIZE, B4FBV7_MAIZE, Cl39673_1b, B4FPF6_MAIZE, Pco081127(535), Pco103710, PYRD, B6TXJ0_MAIZE, K7TJR8_MAIZE, K7U146_MAIZE, PYRR -> Riboflavin metabolism, and GTP cyclohydrolase II
